Pathway: Carbon fixation in photosynthetic organisms - Rapeseed phyllody phytoplasma
KEGG pathway rphy00710
Organism: Rapeseed phyllody phytoplasma (Prokaryotes > Bacteria > Mycoplasmatota > Phytoplasma)
Derived from the reference map by orthology, which does not show that the pathway is active here.
Only part of this genome's gene assignments is listed here.
Class: Metabolism > Energy metabolism

## Reactions
3-Phospho-D-glycerate => 3-Phospho-D-glyceroyl phosphate. ATP + 3-Phospho-D-glycerate <=> ADP + 3-Phospho-D-glyceroyl phosphate (R01512, EC 2.7.2.3). Catalysed by phosphoglycerate kinase: pgk (RP166_3570).
3-Phospho-D-glyceroyl phosphate => D-Glyceraldehyde 3-phosphate. D-Glyceraldehyde 3-phosphate + Orthophosphate + NAD+ <=> 3-Phospho-D-glyceroyl phosphate + NADH + H+ (R01061, EC 1.2.1.12). Catalysed by glyceraldehyde 3-phosphate dehydrogenase (phosphorylating): gapA (RP166_3580).
D-Glyceraldehyde 3-phosphate <=> Glycerone phosphate (R01015, EC 5.3.1.1). Catalysed by triosephosphate isomerase (TIM): tpiA (RP166_3530).
D-Glyceraldehyde 3-phosphate + Glycerone phosphate => D-Fructose 1,6-bisphosphate. D-Fructose 1,6-bisphosphate <=> Glycerone phosphate + D-Glyceraldehyde 3-phosphate (R01068, EC 4.1.2.13). Catalysed by fructose-bisphosphate aldolase, class II: fbaA (RP166_3550).
D-Erythrose 4-phosphate + Glycerone phosphate => Sedoheptulose 1,7-bisphosphate. Sedoheptulose 1,7-bisphosphate <=> Glycerone phosphate + D-Erythrose 4-phosphate (R01829, EC 4.1.2.13). Catalysed by fructose-bisphosphate aldolase, class II: fbaA.
